Organism: Halarchaeum rubridurum. Proteins placed by automatic annotation (unreviewed entries).

Sub-pathway: dUMP from dCTP
Step 1 of 1: dCTP deaminase (dUMP-forming) (EC 3.5.4.30). Genes: dcd (GCM10009017_18390, A0A830FZZ6)
  dCTP + 2 H2O = dUMP + NH4(+) + diphosphate [RHEA:19205]

Pathway: dUMP biosynthesis (pyrimidine metabolism) in Halarchaeum rubridurum.
